Gut microbiome atlas model msp_0528: Pentose phosphate pathway
Organism: unclassified Parabacteroides (metagenomic species pangenome msp_0528)
16 reactions.
The model file names no subsystems; reactions are grouped by the subsystem or pathway that their identifiers have in BiGG, VMH, KEGG or MetaCyc, so a group may be only a fragment of its pathway.

reaction | equation | compartment | EC | gene rule | PMID
rxn00772: ATP:D-ribose 5-phosphotransferase | ATP + D-Ribose -> ADP + ribose-5-phosphate | cytosol | 2.7.1.15 | - | -
rxn00770: ATP:D-ribose-5-phosphate pyrophosphotransferase | ATP + ribose-5-phosphate -> AMP + PRPP | cytosol | 2.7.6.1 | - | -
rxn00777: D-Ribose-5-phosphate ketol-isomerase | ribose-5-phosphate <-> D-Ribulose5-phosphate | cytosol | 5.3.1.6 | - | -
rxn01116: D-Ribulose-5-phosphate 3-epimerase | D-Ribulose5-phosphate <-> D-Xylulose5-phosphate | cytosol | 5.1.3.1 | - | -
rxn00778: D-Ribose 1,5-phosphomutase | Ribose 1-phosphate <-> ribose-5-phosphate | cytosol | 5.4.2.2, 5.4.2.7 | - | -
rxn00784: 2-Deoxy-D-ribose-5-phosphate acetaldehyde-lyase | deoxyribose-5-phosphate <-> Acetaldehyde + Glyceraldehyde3-phosphate | cytosol | 4.1.2.4 | - | -
rxn01200: Sedoheptulose-7-phosphate:D-glyceraldehyde-3-phosphate | Glyceraldehyde3-phosphate + Sedoheptulose7-phosphate -> ribose-5-phosphate + D-Xylulose5-phosphate | cytosol | 2.2.1.1 | - | -
rxn01333: Sedoheptulose-7-phosphate:D-glyceraldehyde-3-phosphate | Glyceraldehyde3-phosphate + Sedoheptulose7-phosphate <-> D-fructose-6-phosphate + D-Erythrose4-phosphate | cytosol | 2.2.1.2 | - | -
rxn03884: 2-dehydro-3-deoxy-D-gluconate-6-phosphate | 2-Keto-3-deoxy-6-phosphogluconate <-> Pyruvate + Glyceraldehyde3-phosphate | cytosol | 4.1.2.14 | - | -
rxn01108: beta-D-Glucose:NAD+ 1-oxoreductase | NAD + beta-D-Glucose <-> NADH + H+ + Gluconolactone | cytosol | 1.1.1.47 | - | -
rxn01109: beta-D-Glucose:NADP+ 1-oxoreductase | NADP + beta-D-Glucose <-> NADPH + H+ + Gluconolactone | cytosol | 1.1.1.47 | - | -
rxn01123: ATP:2-dehydro-3-deoxy-D-gluconate 6-phosphotransferase | ATP + 2-keto-3-deoxygluconate -> ADP + 2-Keto-3-deoxy-6-phosphogluconate | cytosol | 2.7.1.45 | - | -
rxn01277: D-gluconate:NADP+ oxidoreductase | NADPH + H+ + 2-Dehydro-D-gluconate -> NADP + GLCN | cytosol | 1.1.1.215 | - | -
rxn01476: 6-Phospho-D-glucono-1,5-lactone lactonohydrolase | H2O + 6-phospho-D-glucono-1-5-lactone -> H+ + 6-Phospho-D-gluconate | cytosol | 3.1.1.31 | - | -
rxn01987: Deoxyribokinase | ADP + deoxyribose-5-phosphate <-> ATP + Thyminose | cytosol | 2.7.1.15 | - | -
rxn08647: glycerate kinase | ATP + Glycerate -> ADP + 2-Phospho-D-glycerate | cytosol | 2.7.1.31 | - | -